MapMan bin: Secondary metabolism > terpenoids > carotenoid biosynthesis > xanthophylls > carotenoid hydroxylase activities > carotenoid epsilon-ring hydroxylase (LUT1)
Species: Arabidopsis thaliana
Database: MapMan bin assignment (MapMan store resource 532)
Identifier: 9.1.6.2.1.3
Parent bin: Secondary metabolism > terpenoids > carotenoid biosynthesis > xanthophylls > carotenoid hydroxylase activities

Genes assigned to this bin (1):
- LUT1 (Cytochrome P450 superfamily protein)
